L-arginine biosynthesis in Cohnella herbarum

Class: Amino-acid biosynthesis. Proteins placed by automatic annotation (unreviewed entries).

Sub-pathway: N(2)-acetyl-L-ornithine from L-glutamate
Step 1 of 4: amino-acid N-acetyltransferase (EC 2.3.1.1); glutamate N-acetyltransferase (EC 2.3.1.35). Genes: argJ (HH215_19760, A0A7Z2ZMB3)
  L-glutamate + acetyl-CoA = N-acetyl-L-glutamate + CoA + H(+) [RHEA:24292]
  N(2)-acetyl-L-ornithine + L-glutamate = N-acetyl-L-glutamate + L-ornithine [RHEA:15349]
Step 2 of 4: acetylglutamate kinase (EC 2.7.2.8). Genes: argB (HH215_19755, A0A7Z2ZMU6)
  N-acetyl-L-glutamate + ATP = N-acetyl-L-glutamyl 5-phosphate + ADP [RHEA:14629]
Step 3 of 4: N-acetyl-gamma-glutamyl-phosphate reductase (EC 1.2.1.38). Genes: argC (HH215_19765, A0A7Z2ZNM0)
  N-acetyl-L-glutamate 5-semialdehyde + phosphate + NADP(+) = N-acetyl-L-glutamyl 5-phosphate + NADPH + H(+) [RHEA:21588]
Step 4 of 4: acetylornithine transaminase (EC 2.6.1.11). Genes: argD (HH215_19750, A0A7Z2ZMP2)
  N(2)-acetyl-L-ornithine + 2-oxoglutarate = N-acetyl-L-glutamate 5-semialdehyde + L-glutamate [RHEA:18049]

Sub-pathway: carbamoyl phosphate from bicarbonate
Step 1 of 1: carbamoyl-phosphate synthase (glutamine-hydrolyzing) (EC 6.3.5.5). Genes: carA (HH215_10515, A0A7Z2VIN2)
  hydrogencarbonate + L-glutamine + 2 ATP + H2O = carbamoyl phosphate + L-glutamate + 2 ADP + phosphate + 2 H(+) [RHEA:18633]
  L-glutamine + H2O = L-glutamate + NH4(+) [RHEA:15889]
Step 1 of 1: carbamoyl-phosphate synthase (glutamine-hydrolyzing) (EC 6.3.5.5); carbamoyl-phosphate synthase (ammonia) (EC 6.3.4.16). Genes: carB (HH215_10510, A0A7Z2VHY7)
  hydrogencarbonate + L-glutamine + 2 ATP + H2O = carbamoyl phosphate + L-glutamate + 2 ADP + phosphate + 2 H(+) [RHEA:18633]
  hydrogencarbonate + NH4(+) + 2 ATP = carbamoyl phosphate + 2 ADP + phosphate + 2 H(+) [RHEA:18029]

Sub-pathway: L-arginine from L-ornithine and carbamoyl phosphate
Step 2 of 3: argininosuccinate synthase (EC 6.3.4.5). Genes: argG (HH215_19735, A0A7Z2VLE6)
  L-citrulline + L-aspartate + ATP = 2-(N(omega)-L-arginino)succinate + AMP + diphosphate + H(+) [RHEA:10932]
Step 3 of 3: argininosuccinate lyase (EC 4.3.2.1). Genes: argH (HH215_19730, A0A7Z2VLV1)
  2-(N(omega)-L-arginino)succinate = fumarate + L-arginine [RHEA:24020]

Not placed at a step:
Other members. Genes: argR (HH215_03310, A0A7Z2VG62)
